1841481 (GEMsforTrophicLevels): Starch and sucrose metabolism
Organism: Seriola lalandi dorsalis
23 reactions and 33 genes.

1. HMR_4122, EC 1.1.1.22
   H2O + 2 NAD+ + UDP-glucose → 3 H+ + 2 NADH + UDP-glucuronate  (cytosol)
   Genes: ugdh
   Evidence: PMID 9737970, 9850599

2. HMR_4837, EC 3.2.1.28
   H2O + trehalose → 2 glucose  (extracellular)
   Genes: treh or pgghg
   Evidence: PMID 5125320, 8222277, 8773341, 9427547

3. HMR_9727, EC 2.4.1.11
   UDP-glucose → H+ + UDP + glycogen  (cytosol)
   Genes: ENSSLDG00000001067 or ENSSLDG00000002381 or gys1 or LOC111651961 or gys2 or ENSSLDG00000014759

4. HMR_8591, EC 3.2.1.20
   H2O + maltotriose → glucose + maltose  (cytosol)
   Genes: ganc or LOC111661844 or ENSSLDG00000012377

5. HMR_8587, EC 3.2.1.20
   H2O + maltose → 2 glucose  (cytosol)
   Genes: ganc or LOC111661844 or ENSSLDG00000012377

6. HMR_8592, EC 3.2.1.20
   H2O + maltotriose → glucose + maltose  (lysosome)
   Genes: ENSSLDG00000023298 or ENSSLDG00000023314

7. HMR_8589, EC 3.2.1.20
   H2O + maltose → 2 glucose  (lysosome)
   Genes: ENSSLDG00000023298 or ENSSLDG00000023314

8. HMR_8583, EC 3.2.1.3
   8 H2O + starch structure 1 → 8 glucose + starch structure 2  (extracellular)
   Genes: LOC111661844 or ENSSLDG00000012377

9. HMR_8584, EC 3.2.1.10
   H2O + starch structure 2 → glucose + maltose  (extracellular)
   Genes: LOC111661844

10. HMR_3989, EC 3.2.1.20
   H2O + maltose → 2 glucose  (extracellular)
   Genes: ENSSLDG00000000254 or capn3b or ganc or capn3a or LOC111661844 or ENSSLDG00000012377 or ENSSLDG00000023298 or ENSSLDG00000023314
   Evidence: PMID 1885588, 2141837, 3128290, 6362728, 7358666

11. Alpha-Amylase, Extracellular (Glygn2 -> Glygn4) (AMY2e), EC 3.2.1.1
   8 H2O + glycogenin G4G7 → 8 glucose + Glycogen, Structure 4 (Glycogenin-1,6-{2[1,4-Glc], [1,4-Glc]})  (extracellular)
   Genes: (slc7a9 and slc3a1) or LOC111649012 or slc3a2a

12. Oligo-1, 6-Glucosidase (Glygn4 -> Glygn5), Extracellular (O16G1e), EC 3.2.1.10
   H2O + Glycogen, Structure 4 (Glycogenin-1,6-{2[1,4-Glc], [1,4-Glc]}) → glucose + Glycogen, Structure 5 (Glycogenin-2[1,4-Glc])  (extracellular)
   Genes: LOC111661844

13. Alpha, Alpha-Trehalase (TREH), EC 3.2.1.28
   H2O + trehalose → 2 glucose  (cytosol)
   Genes: treh or pgghg

14. UDPglucose Pyrophosphohydrolase (r0093), EC 3.6.1.45
   H2O + UDP-glucose → 2 H+ + UMP + glucose-1-phosphate  (extracellular)
   Genes: enpp1
   Evidence: PMID 11579996, 11946484, 12429023, 12846830, 1315502, 2822037, 2848456, 3001038, 4403504, 7532398, 7860751, 8001561

15. HMR_5395, EC 2.4.1.186
   glycogenin + 8 UDP-glucose → glycogenin G8 + 8 H+ + 8 UDP  (cytosol)
   Genes: gyg2 or gyg1b or LOC111665857
   Evidence: PMID 12133002, 4475632, 5810070

16. HMR_5396, EC 2.4.1.11
   glycogenin G8 + 3 UDP-glucose → glycogenin G11 + 3 H+ + 3 UDP  (cytosol)
   Genes: gys1 or gys2 or gyg2 or gyg1b or LOC111665857
   Evidence: PMID 12133002, 4475632, 5810070

17. HMR_5397, EC 2.4.1.18
   glycogenin G11 → glycogenin G4G7  (cytosol)
   Genes: gbe1b
   Evidence: PMID 12133002, 4475632, 5810070

18. HMR_5398, EC 2.4.1.1
   glycogenin G4G7 + 3 Pi → 3 glucose-1-phosphate + glycogenin G4G4  (cytosol)
   Genes: pygl or pygmb or pygb or LOC111666139
   Evidence: PMID 12133002, 4475632, 5810070

19. 3-Phospho-D-Glyceroyl-Phosphate:Alpha-D-Glucose-1-Phosphate 6-Phosphotransferase (HMR_8585), EC 2.7.1.106
   1,3-bisphospho-D-glycerate + glucose-1-phosphate → 3-phospho-D-glycerate + glucose-1,6-bisphosphate  (cytosol)
   Genes: pgm2l1

20. HMR_5399, EC 2.4.1.25
   glycogenin G4G4 → glycogenin G7G1  (cytosol)
   Genes: agla or LOC111665497
   Evidence: PMID 12133002, 4475632, 5810070

21. HMR_5400, EC 3.2.1.33
   glycogenin G7G1 + H2O → glucose + glycogenin G7  (cytosol)
   Genes: agla or LOC111665497
   Evidence: PMID 12133002, 4475632, 5810070

22. HMR_5401, EC 2.4.1.1
   glycogenin G7 + 7 Pi → 7 glucose-1-phosphate + glycogenin  (cytosol)
   Genes: pygl or pygmb or pygb or LOC111666139
   Evidence: PMID 12133002, 4475632, 5810070

23. Glycogen Debranching Enzyme (GLDBRAN), EC 3.2.1.33
   glycogenin G4G4 + H2O → glucose + glycogenin G7  (cytosol)
   Genes: agla or LOC111665497
   Evidence: PMID 1374391

Genes: ENSSLDG00000000254, capn3b, ganc, capn3a, LOC111661844, ENSSLDG00000012377, ENSSLDG00000023298, ENSSLDG00000023314, ugdh, treh, pgghg, gyg2, gyg1b, LOC111665857, gys1, gys2, ENSSLDG00000001067, ENSSLDG00000002381, LOC111651961, ENSSLDG00000014759, gbe1b, pygl, pygmb, pygb, LOC111666139, agla, LOC111665497, pgm2l1, slc7a9, slc3a1, LOC111649012, slc3a2a, enpp1